Cell wall polysaccharide biosynthesis in Nocardia ignorata

Class: Cell wall biogenesis. Proteins placed by automatic annotation (unreviewed entries).

Other members. Genes: DFR75_106160 (A0A4R6P8E7)
